S-adenosyl-L-methionine biosynthesis in Citrus sinensis

Class: Amino-acid biosynthesis. Proteins placed by automatic annotation (unreviewed entries).

Sub-pathway: S-adenosyl-L-methionine from L-methionine
Step 1 of 1: methionine adenosyltransferase (EC 2.5.1.6). Genes: CISIN_1g044516mg (A0A067D8G1), CISIN_1g045474mg (A0A067EYP8), CISIN_1g015873mg (A0A067H499)
  L-methionine + ATP + H2O = S-adenosyl-L-methionine + phosphate + diphosphate [RHEA:21080]
